Organism: Mus musculus
Source: Rat Genome Database Pathway Ontology annotations
Evidence codes: ISO sequence orthology

Genes annotated directly: ISO from SMPDB (22):
Fdps, Hmgcs1, Sqle, Cyp51, Dhcr24, Lss, Lipa, Nsdhl, Fdft1, Tm7sf2, Msmo1, Pmvk, Ggps1, Mvd, Soat1, Hmgcr, Acat2, Hsd17b7, Idi1, Mvk, Sc5d, Ebp

Pathway: Wolman disease pathway
A severe form of lipid storage disease in infants caused by deficiency of acid lipase.
Identifier: PW:0001586
Synonyms: Acid esterase deficiency pathway; Acid lipase deficiency pathway; Wolman's disease pathway; Wolman's or triglyceride storage type III disease pathway; Wolman xanthomatosis pathway; Xanthomatosis, familial pathway
Parent terms: is a cholesterol ester storage disease pathway
